One subsystem of EMBL GEMs Pseudomonas psychrotolerans PRS08 11306, a genome-scale metabolic model of Pseudomonas psychrotolerans PRS08 11306: 3 reactions and 4 genes.
The model file names no subsystems; reactions are grouped by the subsystem or pathway that their identifiers have in BiGG, VMH, KEGG or MetaCyc, so a group may be only a fragment of its pathway.

- ATP + (R)-Glycerate → 3-Phospho-D-glycerate + ADP + H+ in the cytosol. Glycerate kinase (EC 2.7.1.31), encoded by WP_074527763.1.
- Glyoxylate + H+ + NADH → Glycolate + NAD+ in the cytosol. Glycolate dehydrogenase (NAD) (EC 1.1.1.79), encoded by WP_074527790.1 or WP_074528352.1 or WP_074529321.1.
- Glyoxylate + H+ + NADPH → Glycolate + NADP+ in the cytosol. Glycolate dehydrogenase (NADP) (EC 1.1.1.79), encoded by WP_074527790.1 or WP_074529321.1.

Subsystem: Glyoxylate Metabolism